Pathway: Phenylalanine metabolism - Sutterella wadsworthensis
KEGG pathway sws00360
Organism: Sutterella wadsworthensis (Prokaryotes > Bacteria > Betaproteobacteria > Sutterella)
Projected from a reference pathway through KEGG orthologs, so not all of it need apply to this organism.
Class: Metabolism > Amino acid metabolism

[Reactions]
- Phenyllactate <=> Phenylpyruvate. Phenyllactate + NAD+ <=> Phenylpyruvate + NADH + H+ (R01370, EC 1.1.1.237). Catalysed by hydroxycarboxylate dehydrogenase B: I6J16_00030.
- Phenylpyruvate <=> L-Phenylalanine. L-Phenylalanine + 2-Oxoglutarate <=> Phenylpyruvate + L-Glutamate (R00694, EC 2.6.1.57, 2.6.1.9). Catalysed by histidinol-phosphate aminotransferase: hisC (I6J16_05845), I6J16_07265; aromatic-amino-acid transaminase: I6J16_05540.
- 2-Phenylacetamide => Phenylacetic acid. 2-Phenylacetamide + H2O <=> Phenylacetic acid + Ammonia (R02540, EC 3.5.1.4). Catalysed by amidase: I6J16_04040.
- Phenyllactate <=> Phenylpyruvate. Phenyllactate + NADP+ <=> Phenylpyruvate + NADPH + H+ (R01371, EC 1.1.1.237). Catalysed by hydroxycarboxylate dehydrogenase B: I6J16_00030.
